A KEGG organism pathway
Organism: Winkia neuii subsp. anitrata (Prokaryotes > Bacteria > Actinomycetota > Winkia)
The steps and any description are KEGG's general ones. This genome's genes are matched to them by orthology.
Only part of this genome's gene assignments is listed here.

## Genes
  cysE (PIG85_07005): serine O-acetyltransferase [K00640; EC 2.3.1.30]
  PIG85_04160: MraY family glycosyltransferase [K02851; EC 2.7.8.33, 2.7.8.35]

This pathway is Exopolysaccharide biosynthesis - Winkia neuii subsp. anitrata.
KEGG pathway wne00543
Class: Metabolism > Glycan biosynthesis and metabolism

Extracellular polysaccharides or exopolysaccharides (EPS) are diverse macromolecules synthesized by microorganisms and secreted into the surrounding environment. Major parts of biofilms for bacterial communities are formed by exopolysaccharides, such as colonic acid, alginate, Psl polysaccharide, poly-N-acetyl-glucosamine and vibrio polysaccharide. Other examples of EPSs include amylovoran and stewartan in plant-pathogenic bacteria, as well as industrially used xanthan.
